Pyridoxal 5'-phosphate salvage in Capnocytophaga canis

Class: Cofactor metabolism. Proteins placed by automatic annotation (unreviewed entries).

Sub-pathway: pyridoxal 5'-phosphate from pyridoxine 5'-phosphate
Step 1 of 1: pyridoxal 5'-phosphate synthase (EC 1.4.3.5). Genes: pdxH (CCAND38_10048, A0A0B7I028)
  pyridoxine 5'-phosphate + O2 = pyridoxal 5'-phosphate + H2O2 [RHEA:15149]
  pyridoxamine 5'-phosphate + O2 + H2O = pyridoxal 5'-phosphate + H2O2 + NH4(+) [RHEA:15817]
